NAD(+) biosynthesis in Aminomonas paucivorans DSM 12260

Class: Cofactor biosynthesis. Proteins placed by automatic annotation (unreviewed entries).

Sub-pathway: deamido-NAD(+) from nicotinate D-ribonucleotide
Step 1 of 1: nicotinate-nucleotide adenylyltransferase (EC 2.7.7.18). Genes: nadD (Apau_1466, E3D0R4)
  nicotinate beta-D-ribonucleotide + ATP + H(+) = deamido-NAD(+) + diphosphate [RHEA:22860]

Sub-pathway: NAD(+) from deamido-NAD(+) (ammonia route)
Step 1 of 1: NAD(+) synthase (EC 6.3.1.5). Genes: nadE (Apau_1427, E3D0M5)
  deamido-NAD(+) + NH4(+) + ATP = AMP + diphosphate + NAD(+) + H(+) [RHEA:21188]

Sub-pathway: quinolinate from L-kynurenine
Step 2 of 3: kynureninase (EC 3.7.1.3). Genes: kynU (Apau_0105, E3CWN8)
  3-hydroxy-L-kynurenine + H2O = 3-hydroxyanthranilate + L-alanine + H(+) [RHEA:25143]
  L-kynurenine + H2O = anthranilate + L-alanine + H(+) [RHEA:16813]
